Organism: Serpentinimonas raichei. Proteins placed by automatic annotation (unreviewed entries).

Sub-pathway: 1-deoxy-D-xylulose 5-phosphate from D-glyceraldehyde 3-phosphate and pyruvate
Step 1 of 1: 1-deoxy-D-xylulose-5-phosphate synthase (EC 2.2.1.7). Genes: dxs (SRAA_0402, A0A060NFL7)
  D-glyceraldehyde 3-phosphate + pyruvate + H(+) = 1-deoxy-D-xylulose 5-phosphate + CO2 [RHEA:12605]

Pathway: 1-deoxy-D-xylulose 5-phosphate biosynthesis (metabolic intermediate biosynthesis) in Serpentinimonas raichei.
